A KEGG organism pathway
Organism: Strigops habroptila (Kakapo) (Eukaryotes > Animals > Birds > Psittaciformes)
The steps and any description are KEGG's general ones. This genome's genes are matched to them by orthology.

Genes:
- 115614035: large subunit 5.8S ribosomal RNA [K01986]
- MRPL1 (115604671): large subunit ribosomal protein L1 [K02863]
- MRPL10 (115617930): large subunit ribosomal protein L10 [K02864]
- RPL10A (115602227): large subunit ribosomal protein L10Ae [K02865]
- 115602856: large subunit ribosomal protein L10e [K02866]
- MRPL11 (115603477): large subunit ribosomal protein L11 [K02867]
- RPL11 (115616136): large subunit ribosomal protein L11e [K02868]
- RPL12 (115617021): large subunit ribosomal protein L12e [K02870]
- RPL13A (115602912): large subunit ribosomal protein L13Ae [K02872]
- 115619115: large subunit ribosomal protein L13e [K02873]
- RPL13 (115619576): large subunit ribosomal protein L13e [K02873]
- MRPL14 (115613430): large subunit ribosomal protein L14 [K02874]
- RPL14 (115618448): large subunit ribosomal protein L14e [K02875]
- MRPL15 (115612816): large subunit ribosomal protein L15 [K02876]
- RPL15 (115616265): large subunit ribosomal protein L15e [K02877]
- MRPL16 (115606988): large subunit ribosomal protein L16 [K02878]
- MRPL17 (115600800): large subunit ribosomal protein L17 [K02879]
- RPL17 (115601126): large subunit ribosomal protein L17e [K02880]
- MRPL18 (115613426): large subunit ribosomal protein L18 [K02881]
- RPL18A (115605205): large subunit ribosomal protein L18Ae [K02882]
- RPL18 (115618824): large subunit ribosomal protein L18e [K02883]
- RPL19 (115617700): large subunit ribosomal protein L19e [K02885]
- MRPL2 (115613597): large subunit ribosomal protein L2 [K02886]
- MRPL20 (115617290): large subunit ribosomal protein L20 [K02887]
- MRPL21 (115606913): large subunit ribosomal protein L21 [K02888]
- RPL21 (115603660): large subunit ribosomal protein L21e [K02889]
- MRPL22 (115615770): large subunit ribosomal protein L22 [K02890]
- RPL22L1 (115611832): large subunit ribosomal protein L22e [K02891]
- RPL22 (115617413): large subunit ribosomal protein L22e [K02891]
- MRPL23 (115606910): large subunit ribosomal protein L23 [K02892]
- RPL23A (115601940): large subunit ribosomal protein L23Ae [K02893]
- RPL23 (115617742): large subunit ribosomal protein L23e [K02894]
- MRPL24 (115602788): large subunit ribosomal protein L24 [K02895]
- RPL24 (115603741): large subunit ribosomal protein L24e [K02896]
- RSL24D1 (115613238): large subunit ribosomal protein L24e [K02896]
- RPL26L1 (115616194): large subunit ribosomal protein L26e [K02898]
- MRPL27 (115616635): large subunit ribosomal protein L27 [K02899]
- RPL27 (115617709): large subunit ribosomal protein L27e [K02901]
- MRPL28 (115606470): large subunit ribosomal protein L28 [K02902]
- RPL28 (115618815): large subunit ribosomal protein L28e [K02903]
- RPL29 (115614077): large subunit ribosomal protein L29e [K02905]
- MRPL3 (115611348): large subunit ribosomal protein L3 [K02906]
- MRPL30 (115603709): large subunit ribosomal protein L30 [K02907]
- RPL30 (115618777): large subunit ribosomal protein L30e [K02908]
- RPL31 (115603811): large subunit ribosomal protein L31e [K02910]
- MRPL32 (115603819): large subunit ribosomal protein L32 [K02911]
- RPL32 (115614219): large subunit ribosomal protein L32e [K02912]
- MRPL33 (115613529): large subunit ribosomal protein L33 [K02913]
- MRPL34 (115618132): large subunit ribosomal protein L34 [K02914]
- RPL34 (115610916): large subunit ribosomal protein L34e [K02915]
- MRPL35 (115610939): large subunit ribosomal protein L35 [K02916]
- RPL35A (115611187): large subunit ribosomal protein L35Ae [K02917]
- RPL35 (115617162): large subunit ribosomal protein L35e [K02918]
- MRPL36 (115607896): large subunit ribosomal protein L36 [K02919]
- RPL36 (115618235): large subunit ribosomal protein L36e [K02920]
- RPL37A (115609027): large subunit ribosomal protein L37Ae [K02921]
- RPL37 (115601376): large subunit ribosomal protein L37e [K02922]
- RPL38 (115616738): large subunit ribosomal protein L38e [K02923]
- RPL39 (115613342): large subunit ribosomal protein L39e [K02924]
- RPL3 (115605621): large subunit ribosomal protein L3e [K02925]
- RPL3L (115607598): large subunit ribosomal protein L3e [K02925]
- MRPL4 (115603401): large subunit ribosomal protein L4 [K02926]
- UBA52 (115618183): ubiquitin-large subunit ribosomal protein L40e [K02927]
- RPL36A (115612609): large subunit ribosomal protein L44e [K02929]
- RPL4 (115612649): large subunit ribosomal protein L4e [K02930]
- RPL6 (115614194): large subunit ribosomal protein L6e [K02934]
- MRPL12 (115616581): large subunit ribosomal protein L7/L12 [K02935]
- RPL7A (115617123): large subunit ribosomal protein L7Ae [K02936]
- RPL7 (115609250): large subunit ribosomal protein L7e [K02937]
- RPL8 (115604205): large subunit ribosomal protein L8e [K02938]
- MRPL9 (115602690): large subunit ribosomal protein L9 [K02939]
- RPL9 (115611061): large subunit ribosomal protein L9e [K02940]
- RPLP0 (115614766): large subunit ribosomal protein LP0 [K02941]
- RPLP1 (115615541): large subunit ribosomal protein LP1 [K02942]
- RPLP2 (115607736): large subunit ribosomal protein LP2 [K02943]
- RPS10 (115602199): small subunit ribosomal protein S10e [K02947]
- MRPS11 (115612654): small subunit ribosomal protein S11 [K02948]
- RPS12 (115609596): small subunit ribosomal protein S12e [K02951]
- RPS13 (115606323): small subunit ribosomal protein S13e [K02953]
- MRPS14 (115611099): small subunit ribosomal protein S14 [K02954]
- RPS14 (115615447): small subunit ribosomal protein S14e [K02955]
- RPS15A (115606114): small subunit ribosomal protein S15Ae [K02957]
- RPS15 (115618037): small subunit ribosomal protein S15e [K02958]
- MRPS16 (115617501): small subunit ribosomal protein S16 [K02959]
- RPS16 (115605838): small subunit ribosomal protein S16e [K02960]
- MRPS17 (115602157): small subunit ribosomal protein S17 [K02961]
- RPS17 (115612562): small subunit ribosomal protein S17e [K02962]
- MRPS18C (115610351): small subunit ribosomal protein S18 [K02963]
- MRPS18A (115613421): small subunit ribosomal protein S18 [K02963]
- MRPS2 (115616887): small subunit ribosomal protein S2 [K02967]
- RPS20 (115606868): small subunit ribosomal protein S20e [K02969]
- MRPS21 (115602590): small subunit ribosomal protein S21 [K02970]
- RPS21 (115615057): small subunit ribosomal protein S21e [K02971]
- RPS23 (115600874): small subunit ribosomal protein S23e [K02973]
- RPS24 (115608396): small subunit ribosomal protein S24e [K02974]
- RPS25 (115616420): 40S ribosomal protein S25 [K02975]
- RPS26 (115618724): small subunit ribosomal protein S26e [K02976]
- RPS27A (115609289): ubiquitin-40S ribosomal protein S27a [K02977]
- RPS27 (115602749): small subunit ribosomal protein S27e [K02978]
- RPS27L (115612577): small subunit ribosomal protein S27e [K02978]
- RPS28 (115618137): small subunit ribosomal protein S28e [K02979]
- RPS29 (115607699): small subunit ribosomal protein S29e [K02980]
- RPS2 (115607599): small subunit ribosomal protein S2e [K02981]
- FAU (115603510): small subunit ribosomal protein S30e [K02983]
- RPS3A (115610550): small subunit ribosomal protein S3Ae [K02984]
- RPS3 (115603679): 40S ribosomal protein S3 [K02985]
- 115614792: small subunit ribosomal protein S4e [K02987]
- MRPS5 (115609928): small subunit ribosomal protein S5 [K02988]
- RPS5 (115618849): small subunit ribosomal protein S5e [K02989]
- MRPS6 (115601078): small subunit ribosomal protein S6 [K02990]
- RPS6 (115601112): small subunit ribosomal protein S6e [K02991]
- MRPS7 (115616464): small subunit ribosomal protein S7 [K02992]
- RPS7 (115610019): small subunit ribosomal protein S7e [K02993]
- RPS8 (115611511): small subunit ribosomal protein S8e [K02995]
- MRPS9 (115604243): small subunit ribosomal protein S9 [K02996]
- 115619900: small subunit ribosomal protein SAe [K02998]
- RACK1 (115618878): receptor of activated protein C kinase 1 [K14753]
- MRPL58 (115616782): peptidyl-tRNA hydrolase ICT1, mitochondrial [K15033; EC 3.1.1.29]
- AURKAIP1 (115617285): aurora kinase A-interacting protein [K16830]
- MRPS22 (115611463): small subunit ribosomal protein S22 [K17401]
- MRPS23 (115601906): small subunit ribosomal protein S23 [K17402]
- MRPS25 (115614393): small subunit ribosomal protein S25 [K17404]
- MRPS26 (115610308): small subunit ribosomal protein S26 [K17405]
- MRPS27 (115619872): small subunit ribosomal protein S27 [K17406]
- MRPS28 (115618681): small subunit ribosomal protein S28 [K17407]
- DAP3 (115602807): 28S ribosomal protein S29, mitochondrial isoform X1 [K17408]
- MRPS30 (115600687): small subunit ribosomal protein S30 [K17409]
- MRPS31 (115603859): small subunit ribosomal protein S31 [K17410]
- 115603901: small subunit ribosomal protein S33 [K17411]
- MRPS33 (115605504): small subunit ribosomal protein S33 [K17411]
- MRPS34 (115607689): small subunit ribosomal protein S34 [K17412]
- MRPS35 (115605505): small subunit ribosomal protein S35 [K17413]
- KGD4 (115619507): small subunit ribosomal protein S36 [K17414]
- MRPL37 (115611304): large subunit ribosomal protein L37 [K17418]
- MRPL38 (115616769): large subunit ribosomal protein L38 [K17419]
- MRPL39 (115604234): large subunit ribosomal protein L39 [K17420]
- MRPL41 (115617213): large subunit ribosomal protein L41 [K17422]
- MRPL42 (115605834): large subunit ribosomal protein L42 [K17423]
- MRPL43 (115607995): large subunit ribosomal protein L43 [K17424]
- MRPL44 (115611762): large subunit ribosomal protein L44 [K17425; EC 3.1.26.-]
- MRPL46 (115612652): large subunit ribosomal protein L46 [K17427]
- MRPL47 (115611177): large subunit ribosomal protein L47 [K17428]
- MRPL48 (115604090): large subunit ribosomal protein L48 [K17429]
- MRPL49 (115603509): large subunit ribosomal protein L49 [K17430]
- MRPL50 (115600956): large subunit ribosomal protein L50 [K17431]
- MRPL51 (115601521): large subunit ribosomal protein L51 [K17432]
- PTCD3 (115610411): pentatricopeptide repeat domain-containing protein 3, mitochondrial [K17659]

Name of this pathway: Ribosome - Strigops habroptila (Kakapo)
KEGG pathway shab03010
Class: Genetic Information Processing > Translation
